Organism: Helianthus annuus
Source: MapMan bin assignment (PLAZA 5.0)

CCB maturation system (4):
HanXRQChr09g0267151, HanXRQChr07g0206851, HanXRQChr17g0540771, HanXRQChr17g0550901

CCS maturation system (21):
HanXRQChr06g0182991, HanXRQChr01g0011551, HanXRQChr05g0156471, HanXRQChr08g0211991, HanXRQChr09g0251521, HanXRQChr01g0020091, HanXRQChr00c0504g0575291, HanXRQChr00c0495g0575141, HanXRQChr13g0413491, HanXRQChr00c0690g0576751, HanXRQChr17g0557781, HanXRQChr11g0323731, HanXRQChr09g0258531, HanXRQCPg0580361, HanXRQChr01g0020081, HanXRQChr03g0073081, HanXRQChr02g0059701, HanXRQChr12g0381681, HanXRQChr05g0152421, HanXRQChr08g0212001, HanXRQChr00c0718g0576991

Factor (1):
HanXRQChr01g0020861

Factor (1):
HanXRQChr14g0452451

Factor (1):
HanXRQChr12g0378471

Factor (1):
HanXRQChr15g0486591

MapMan bin: Photosynthesis > photophosphorylation > cytochrome b6/f complex > assembly
Identifier: 1.1.2.9
Parent bin: Photosynthesis > photophosphorylation > cytochrome b6/f complex
Child terms with annotated genes: Photosynthesis > photophosphorylation > cytochrome b6/f complex > assembly > CCB cytochrome b6 maturation system (system IV) (4); Photosynthesis > photophosphorylation > cytochrome b6/f complex > assembly > CCS cytochrome f/c6 maturation system (system II) (21); Photosynthesis > photophosphorylation > cytochrome b6/f complex > assembly > assembly factor (HCF153) (1); Photosynthesis > photophosphorylation > cytochrome b6/f complex > assembly > assembly factor (HCF222) (1); Photosynthesis > photophosphorylation > cytochrome b6/f complex > assembly > assembly factor (HCF164) (1); Photosynthesis > photophosphorylation > cytochrome b6/f complex > assembly > assembly factor (DAC) (1)
